Cell cycle organisation > mitosis and meiosis > metaphase to anaphase transition > Anaphase-Promoting Complex/Cyclosome (APC/C)-dependent ubiquitination > APC/C E3 ubiquitin protein ligase complex > arc lamp subcomplex > component APC6
Acer truncatum, MapMan bin assignment (PLAZA 5.0)

Identifier: 13.3.3.1.1.2.2
Parent bin: Cell cycle organisation > mitosis and meiosis > metaphase to anaphase transition > Anaphase-Promoting Complex/Cyclosome (APC/C)-dependent ubiquitination > APC/C E3 ubiquitin protein ligase complex > arc lamp subcomplex

Genes assigned to this bin (1):
- Atru.chr2.2128
